One subsystem of phaeogem Chrysoparadoxa australica, a genome-scale metabolic model of Chrysoparadoxa australica: 3 reactions and 2 genes.

1. LMTase
   S-adenosyl-L-methionine + a phosphatidylethanolamine -> a phosphatidyl-N-methylethanolamine + S-adenosyl-L-homocysteine + H+  (cytosol)
   Genes: (C_australica_Contig_11_2_1) or (C_australica_Contig_7493_1_1)

2. PLMT
   S-adenosyl-L-methionine + a phosphatidyl-N-methylethanolamine -> a phosphatidyl-N-dimethylethanolamine + H+ + S-adenosyl-L-homocysteine  (cytosol)
   Genes: C_australica_Contig_7493_1_1

3. phosphatidyl-N-dimethylethanolamine N-methyltransferase
   S-adenosyl-L-methionine + a phosphatidyl-N-dimethylethanolamine -> a phosphatidylcholine + S-adenosyl-L-homocysteine + H+  (cytosol)
   Genes: C_australica_Contig_7493_1_1

Genes: C_australica_Contig_11_2_1, C_australica_Contig_7493_1_1

Subsystem: phosphatidylcholine biosynthesis V